MapMan bin: RNA processing > RNA modification > thiolation > CTU1-URM1 pathway > mercaptopyruvate sulfurtransferase (MST/RDH)
Species: Marchantia polymorpha
Database: MapMan bin assignment (PLAZA 5.0)
Identifier: 16.5.5.1.1
Parent bin: RNA processing > RNA modification > thiolation > CTU1-URM1 pathway

Genes assigned to this bin (2):
- Mapoly0058s0078
- Mapoly0032s0014
